Organism: Streptomyces dioscori. Proteins placed by automatic annotation (unreviewed entries).

Sub-pathway: phenylpyruvate from prephenate
Step 1 of 1: prephenate dehydratase (EC 4.2.1.51). Genes: C6Y14_32495 (A0A2P8PYX0)
  prephenate + H(+) = 3-phenylpyruvate + CO2 + H2O [RHEA:21648]

Pathway: L-phenylalanine biosynthesis (amino-acid biosynthesis) in Streptomyces dioscori.
